Organism: Brassica oleracea
Source: MapMan bin assignment (PLAZA 5.0)

Genes assigned to this bin (2):
- BolC1t05958H
- BolC5t35150H

MapMan bin: Chromatin organisation > nucleosome remodeling > SWR1 chromatin remodeling complex > methylation reader component MBD9
Identifier: 12.4.4.6
Parent bin: Chromatin organisation > nucleosome remodeling > SWR1 chromatin remodeling complex
